EMBL GEMs Helicobacter felis ATCC 49179: Transport, Inner Membrane
Organism: Helicobacter felis ATCC 49179
76 reactions and 17 genes.
The model file names no subsystems; reactions are grouped by the subsystem or pathway that their identifiers have in BiGG, VMH, KEGG or MetaCyc, so a group may be only a fragment of its pathway.

reaction | equation | compartment | EC | gene rule | PMID
2-Acyl-sn-glycero-3-phosphatidate (n-C14:1) transporter via facilitated diffusion (periplasm) | 2-tetradec-7-enoyl-sn-glycerol 3-phosphate [periplasm] => 2-tetradec-7-enoyl-sn-glycerol 3-phosphate [cytosol] | several | - | - | -
2-Acyl-sn-glycero-3-phosphoethanolamine (n-C12:0) transporter via facilitated diffusion (periplasm) | 2-Acyl-sn-glycero-3-phosphoethanolamine (n-C12:0) [periplasm] => 2-Acyl-sn-glycero-3-phosphoethanolamine (n-C12:0) [cytosol] | several | - | - | -
2-Acyl-sn-glycero-3-phosphoethanolamine (n-C14:0) transporter via facilitated diffusion (periplasm) | 2-Acyl-sn-glycero-3-phosphoethanolamine (n-C14:0) [periplasm] => 2-Acyl-sn-glycero-3-phosphoethanolamine (n-C14:0) [cytosol] | several | - | - | -
2-Acyl-sn-glycero-3-phosphoethanolamine (n-C16:0) transporter via facilitated diffusion (periplasm) | 2-Acyl-sn-glycero-3-phosphoethanolamine (n-C16:0) [periplasm] => 2-Acyl-sn-glycero-3-phosphoethanolamine (n-C16:0) [cytosol] | several | - | - | -
2-Acyl-sn-glycero-3-phosphoethanolamine (n-C18:0) transporter via facilitated diffusion (periplasm) | 2-Acyl-sn-glycero-3-phosphoethanolamine (n-C18:0) [periplasm] => 2-Acyl-sn-glycero-3-phosphoethanolamine (n-C18:0) [cytosol] | several | - | - | -
2-Acyl-sn-glycero-3-phosphoethanolamine (n-C18:1) transporter via facilitated diffusion (periplasm) | 2-Acyl-sn-glycero-3-phosphoethanolamine (n-C18:1) [periplasm] => 2-Acyl-sn-glycero-3-phosphoethanolamine (n-C18:1) [cytosol] | several | - | - | -
2-Acyl-sn-glycero-3-phosphoglycerol (n-C12:0) transporter via facilitated diffusion (periplasm) | 2-Acyl-sn-glycero-3-phosphoglycerol (n-C12:0) [periplasm] => 2-Acyl-sn-glycero-3-phosphoglycerol (n-C12:0) [cytosol] | several | - | - | -
2-Acyl-sn-glycero-3-phosphoglycerol (n-C14:0) transporter via facilitated diffusion (periplasm) | 2-Acyl-sn-glycero-3-phosphoglycerol (n-C14:0) [periplasm] => 2-Acyl-sn-glycero-3-phosphoglycerol (n-C14:0) [cytosol] | several | - | - | -
2-Acyl-sn-glycero-3-phosphoglycerol (n-C14:1) transporter via facilitated diffusion (periplasm) | 2-Acyl-sn-glycero-3-phosphoglycerol (n-C14:1) [periplasm] => 2-Acyl-sn-glycero-3-phosphoglycerol (n-C14:1) [cytosol] | several | - | - | -
2-Acyl-sn-glycero-3-phosphoglycerol (n-C16:0) transporter via facilitated diffusion (periplasm) | 2-Acyl-sn-glycero-3-phosphoglycerol (n-C16:0) [periplasm] => 2-Acyl-sn-glycero-3-phosphoglycerol (n-C16:0) [cytosol] | several | - | - | -
2-Acyl-sn-glycero-3-phosphoglycerol (n-C18:0) transporter via facilitated diffusion (periplasm) | 2-Acyl-sn-glycero-3-phosphoglycerol (n-C18:0) [periplasm] => 2-Acyl-sn-glycero-3-phosphoglycerol (n-C18:0) [cytosol] | several | - | - | -
2-Acyl-sn-glycero-3-phosphoglycerol (n-C18:1) transporter via facilitated diffusion (periplasm) | 2-Acyl-sn-glycero-3-phosphoglycerol (n-C18:1) [periplasm] => 2-Acyl-sn-glycero-3-phosphoglycerol (n-C18:1) [cytosol] | several | - | - | -
2-oxobutanoate transport out via proton symport (periplasm) | 2-Oxobutanoate [cytosol] + H+ [cytosol] => H+ [periplasm] + 2-Oxobutanoate [periplasm] | several | - | - | -
3OXOADPt LPAREN pp RPAREN | H+ [periplasm] + 3-Oxoadipate [periplasm] <=> H+ [cytosol] + 3-Oxoadipate [cytosol] | several | - | HFELIS_RS07015 | -
4-hydroxy-L-threonine transport | H+ [periplasm] + 4-Hydroxy-L-threonine [periplasm] <=> 4-Hydroxy-L-threonine [cytosol] + H+ [cytosol] | several | - | - | -
Acetoacetate transport via proton symport  (periplasm) | Acetoacetate [periplasm] + H+ [periplasm] <=> Acetoacetate [cytosol] + H+ [cytosol] | several | - | HFELIS_RS01105 | -
Acetate reversible transport via proton symport (periplasm) | Acetate [periplasm] + H+ [periplasm] <=> Acetate [cytosol] + H+ [cytosol] | several | - | - | -
2-oxoglutarate reversible transport via symport (periplasm) | 2-Oxoglutarate [periplasm] + H+ [periplasm] <=> 2-Oxoglutarate [cytosol] + H+ [cytosol] | several | - | HFELIS_RS07015 | -
D-alanyl-D-alanine (DalaDala) transport via ABC system (periplasm) | ATP [cytosol] + H2O [cytosol] + D-Alanyl-D-alanine [periplasm] => ADP [cytosol] + D-Alanyl-D-alanine [cytosol] + H+ [cytosol] + Phosphate [cytosol] | several | - | HFELIS_RS02705 and HFELIS_RS02710 and HFELIS_RS02720 and HFELIS_RS02725 and HFELIS_RS04245 | -
L-asparagine reversible transport via proton symport (periplasm) | L-Asparagine [periplasm] + H+ [periplasm] <=> L-Asparagine [cytosol] + H+ [cytosol] | several | - | - | -
L-asparate transport via proton symport (3 H) (periplasm) | L-Aspartate [periplasm] + 3 H+ [periplasm] => L-Aspartate [cytosol] + 3 H+ [cytosol] | several | - | HFELIS_RS02650 | -
Butyrate transport via proton symport, reversible (periplasm) | Butyrate (n-C4:0) [periplasm] + H+ [periplasm] <=> Butyrate (n-C4:0) [cytosol] + H+ [cytosol] | several | - | HFELIS_RS01105 | -
L-Cysteinylglycine (Cys-Gly) transport via ABC system (periplasm) | ATP [cytosol] + H2O [cytosol] + Cys-Gly [periplasm] => ADP [cytosol] + Cys-Gly [cytosol] + H+ [cytosol] + Phosphate [cytosol] | several | - | HFELIS_RS02705 and HFELIS_RS02710 and HFELIS_RS02720 and HFELIS_RS02725 and HFELIS_RS04245 | -
CO2 transporter via diffusion (periplasm) | CO2 [periplasm] <=> CO2 [cytosol] | several | - | none (spontaneous) | -
Ethanol reversible transport via diffusion (periplasm) | Ethanol [periplasm] <=> Ethanol [cytosol] | several | - | none (spontaneous) | -
Formamide transport | Formamide [cytosol] <=> Formamide [periplasm] | several | - | - | -
Formate transport via proton symport (uptake only, periplasm) | Formate [periplasm] + H+ [periplasm] => Formate [cytosol] + H+ [cytosol] | several | - | - | -
Fumarate transport via proton symport (3 H) (periplasm) | Fumarate [periplasm] + 3 H+ [periplasm] => Fumarate [cytosol] + 3 H+ [cytosol] | several | - | HFELIS_RS02650 | -
Succinate:fumarate antiporter (periplasm) | Succinate [cytosol] + Fumarate [periplasm] <=> Fumarate [cytosol] + Succinate [periplasm] | several | - | HFELIS_RS02650 | -
Succintate transport via proton symport (3 H) (periplasm) | 3 H+ [periplasm] + Succinate [periplasm] => 3 H+ [cytosol] + Succinate [cytosol] | several | - | HFELIS_RS02650 | -
Citrate transport via succinate antiport (periplasm) | Succinate [cytosol] + Citrate [periplasm] => Citrate [cytosol] + Succinate [periplasm] | several | - | HFELIS_RS06315 | -
Citrate transport out via proton antiport (periplasm) | Citrate [cytosol] + H+ [periplasm] => H+ [cytosol] + Citrate [periplasm] | several | - | - | -
Tartrate/succinate antiporter (periplasm) | Succinate [cytosol] + L-tartrate [periplasm] <=> L-tartrate [cytosol] + Succinate [periplasm] | several | - | HFELIS_RS06315 | -
D-glucuronate transport via proton symport, reversible (periplasm) | D-Glucuronate [periplasm] + H+ [periplasm] <=> D-Glucuronate [cytosol] + H+ [cytosol] | several | - | - | -
L-glutamate transport via ABC system (periplasm) | ATP [cytosol] + H2O [cytosol] + L-Glutamate [periplasm] => ADP [cytosol] + L-Glutamate [cytosol] + H+ [cytosol] + Phosphate [cytosol] | several | 3.6.3.21 | - | -
Glycerol transport via channel (periplasm) | Glycerol [cytosol] <=> Glycerol [periplasm] | several | - | none (spontaneous) | -
Guanine transport via diffusion (periplasm) | Guanine [periplasm] <=> Guanine [cytosol] | several | - | - | -
H2O transport via diffusion (periplasm) | H2O [periplasm] <=> H2O [cytosol] | several | - | none (spontaneous) | -
Hydrogen transport diffusion (periplasm) | H2 [periplasm] <=> H2 [cytosol] | several | - | none (spontaneous) | -
Hexanoate transport via proton symport, reversible (periplasm) | H+ [periplasm] + Hexanoate (n-C6:0) [periplasm] <=> H+ [cytosol] + Hexanoate (n-C6:0) [cytosol] | several | - | HFELIS_RS01105 | -
Hypoxanthine transport (periplasm) | Hypoxanthine [periplasm] <=> Hypoxanthine [cytosol] | several | - | - | -
ICITt kt | H+ [periplasm] + Isocitrate [periplasm] <=> H+ [cytosol] + Isocitrate [cytosol] | several | - | - | -
L-isoleucine reversible transport via proton symport (periplasm) | H+ [periplasm] + L-Isoleucine [periplasm] <=> H+ [cytosol] + L-Isoleucine [cytosol] | several | - | - | -
Malate transport via proton symport (3 H) (periplasm) | 3 H+ [periplasm] + L-Malate [periplasm] => 3 H+ [cytosol] + L-Malate [cytosol] | several | - | HFELIS_RS02650 | -
Methanol reversible transport via diffusion (periplasm) | Methanol [periplasm] <=> Methanol [cytosol] | several | - | none (spontaneous) | -
Nitrate transport via ABC system (periplasm) | ATP [cytosol] + H2O [cytosol] + Nitrate [periplasm] => ADP [cytosol] + H+ [cytosol] + Nitrate [cytosol] + Phosphate [cytosol] | several | 3.6.3.26 | - | -
Phosphatidate transport via ABC system (n-C14:1, periplasm) | ATP [cytosol] + H2O [cytosol] + 1,2-ditetradec-7-enoyl-sn-glycerol 3-phosphate [cytosol] => ADP [cytosol] + H+ [cytosol] + Phosphate [cytosol] + 1,2-ditetradec-7-enoyl-sn-glycerol 3-phosphate [periplasm] | several | - | HFELIS_RS06300 | -
Phosphatidate transport via ABC system (n-C16:1, periplasm) | ATP [cytosol] + H2O [cytosol] + 1,2-dihexadec-9-enoyl-sn-glycerol 3-phosphate [cytosol] => ADP [cytosol] + H+ [cytosol] + Phosphate [cytosol] + 1,2-dihexadec-9-enoyl-sn-glycerol 3-phosphate [periplasm] | several | - | HFELIS_RS06300 | -
Phosphatidylethanolamine transport via ABC system (n-C12:0, periplasm) | ATP [cytosol] + H2O [cytosol] + Phosphatidylethanolamine (didodecanoyl, n-C12:0) [cytosol] => ADP [cytosol] + H+ [cytosol] + Phosphate [cytosol] + Phosphatidylethanolamine (didodecanoyl, n-C12:0) [periplasm] | several | - | HFELIS_RS06300 | -
Phosphatidylethanolamine transport via ABC system (n-C14:0, periplasm) | ATP [cytosol] + H2O [cytosol] + Phosphatidylethanolamine (ditetradecanoyl, n-C14:0) [cytosol] => ADP [cytosol] + H+ [cytosol] + Phosphate [cytosol] + Phosphatidylethanolamine (ditetradecanoyl, n-C14:0) [periplasm] | several | - | HFELIS_RS06300 | -
Phosphatidylethanolamine transport via ABC system (n-C16:0, periplasm) | ATP [cytosol] + H2O [cytosol] + Phosphatidylethanolamine (dihexadecanoyl, n-C16:0) [cytosol] => ADP [cytosol] + H+ [cytosol] + Phosphate [cytosol] + Phosphatidylethanolamine (dihexadecanoyl, n-C16:0) [periplasm] | several | - | HFELIS_RS06300 | -
Phosphatidylethanolamine transport via ABC system (n-C18:0, periplasm) | ATP [cytosol] + H2O [cytosol] + Phosphatidylethanolamine (dioctadecanoyl, n-C18:0) [cytosol] => ADP [cytosol] + H+ [cytosol] + Phosphate [cytosol] + Phosphatidylethanolamine (dioctadecanoyl, n-C18:0) [periplasm] | several | - | HFELIS_RS06300 | -
Phosphatidylethanolamine transport via ABC system (n-C18:1, periplasm) | ATP [cytosol] + H2O [cytosol] + Phosphatidylethanolamine (dioctadec-11-enoyl, n-C18:1) [cytosol] => ADP [cytosol] + H+ [cytosol] + Phosphate [cytosol] + Phosphatidylethanolamine (dioctadec-11-enoyl, n-C18:1) [periplasm] | several | - | HFELIS_RS06300 | -
Phosphatidylglycerol transport via ABC system (n-C12:0, periplasm) | ATP [cytosol] + H2O [cytosol] + Phosphatidylglycerol (didodecanoyl, n-C12:0) [cytosol] => ADP [cytosol] + H+ [cytosol] + Phosphate [cytosol] + Phosphatidylglycerol (didodecanoyl, n-C12:0) [periplasm] | several | - | HFELIS_RS06300 | -
Phosphatidylglycerol transport via ABC system (n-C14:0, periplasm) | ATP [cytosol] + H2O [cytosol] + Phosphatidylglycerol (ditetradecanoyl, n-C14:0) [cytosol] => ADP [cytosol] + H+ [cytosol] + Phosphate [cytosol] + Phosphatidylglycerol (ditetradecanoyl, n-C14:0) [periplasm] | several | - | HFELIS_RS06300 | -
Phosphatidylglycerol transport via ABC system (n-C14:1, periplasm) | ATP [cytosol] + H2O [cytosol] + Phosphatidylglycerol (ditetradec-7-enoyl, n-C14:1) [cytosol] => ADP [cytosol] + H+ [cytosol] + Phosphate [cytosol] + Phosphatidylglycerol (ditetradec-7-enoyl, n-C14:1) [periplasm] | several | - | HFELIS_RS06300 | -
Phosphatidylglycerol transport via ABC system (n-C16:0, periplasm) | ATP [cytosol] + H2O [cytosol] + Phosphatidylglycerol (dihexadecanoyl, n-C16:0) [cytosol] => ADP [cytosol] + H+ [cytosol] + Phosphate [cytosol] + Phosphatidylglycerol (dihexadecanoyl, n-C16:0) [periplasm] | several | - | HFELIS_RS06300 | -
Phosphatidylglycerol transport via ABC system (n-C18:0, periplasm) | ATP [cytosol] + H2O [cytosol] + Phosphatidylglycerol (dioctadecanoyl, n-C18:0) [cytosol] => ADP [cytosol] + H+ [cytosol] + Phosphate [cytosol] + Phosphatidylglycerol (dioctadecanoyl, n-C18:0) [periplasm] | several | - | HFELIS_RS06300 | -
Phosphatidylglycerol transport via ABC system (n-C18:1, periplasm) | ATP [cytosol] + H2O [cytosol] + Phosphatidylglycerol (dioctadec-11-enoyl, n-C18:1) [cytosol] => ADP [cytosol] + H+ [cytosol] + Phosphate [cytosol] + Phosphatidylglycerol (dioctadec-11-enoyl, n-C18:1) [periplasm] | several | - | HFELIS_RS06300 | -
Protoheme transport via ABC system (periplasm) | ATP [cytosol] + H2O [cytosol] + Protoheme [cytosol] => ADP [cytosol] + H+ [cytosol] + Phosphate [cytosol] + Protoheme [periplasm] | several | 3.6.3.41 | tgt and yajC and WP_041303120.1 | -
L-Prolinylglycine (Pro-Gly) transport via ABC system (periplasm) | ATP [cytosol] + H2O [cytosol] + L-Prolinylglycine [periplasm] => ADP [cytosol] + H+ [cytosol] + Phosphate [cytosol] + L-Prolinylglycine [cytosol] | several | - | HFELIS_RS02705 and HFELIS_RS02710 and HFELIS_RS02720 and HFELIS_RS02725 and HFELIS_RS04245 | -
Putrescine transport via ABC system (periplasm) | ATP [cytosol] + H2O [cytosol] + Putrescine [periplasm] => ADP [cytosol] + H+ [cytosol] + Phosphate [cytosol] + Putrescine [cytosol] | several | 3.6.3.31 | HFELIS_RS05450 | -
Pyruvate reversible transport via proton symport (periplasm) | H+ [periplasm] + Pyruvate [periplasm] <=> H+ [cytosol] + Pyruvate [cytosol] | several | - | - | -
L-serine reversible transport via proton symport (periplasm) | H+ [periplasm] + L-Serine [periplasm] <=> H+ [cytosol] + L-Serine [cytosol] | several | - | HFELIS_RS07735 | -
L-threonine efflux transport via proton antiport (periplasm) | L-Threonine [cytosol] + H+ [periplasm] => H+ [cytosol] + L-Threonine [periplasm] | several | - | HFELIS_RS02070 | -
Toluene transport via diffusion | Toluene [periplasm] <=> Toluene [cytosol] | several | - | - | -
UHBZ1t LPAREN pp RPAREN | H+ [periplasm] + 4-Hydroxybenzoate [periplasm] <=> 4-Hydroxybenzoate [cytosol] + H+ [cytosol] | several | - | - | -
L-valine reversible transport via proton symport (periplasm) | H+ [periplasm] + L-Valine [periplasm] <=> H+ [cytosol] + L-Valine [cytosol] | several | - | - | -
L-arabinose transport via ABC system (periplasm) | ATP [cytosol] + H2O [cytosol] + L-Arabinose [periplasm] => ADP [cytosol] + L-Arabinose [cytosol] + H+ [cytosol] + Phosphate [cytosol] | several | 3.6.3.17 | - | -
L-arabinose transport via proton antiport (periplasm) | L-Arabinose [cytosol] + H+ [periplasm] => H+ [cytosol] + L-Arabinose [periplasm] | several | - | HFELIS_RS03775 | -
D-arabinose transport via ABC system (periplasm) | ATP [cytosol] + H2O [cytosol] + D Arabinose [periplasm] => ADP [cytosol] + H+ [cytosol] + Phosphate [cytosol] + D Arabinose [cytosol] | several | - | - | -
D-arabinose transport via proton antiport (periplasm) | H+ [periplasm] + D Arabinose [cytosol] => H+ [cytosol] + D Arabinose [periplasm] | several | - | HFELIS_RS03775 | -
Lactose transport via proton aniport (periplasm) | Lactose [cytosol] + H+ [periplasm] => H+ [cytosol] + Lactose [periplasm] | several | - | HFELIS_RS03775 | -
Lactose transport via proton symport (periplasm) | H+ [periplasm] + Lactose [periplasm] <=> H+ [cytosol] + Lactose [cytosol] | several | - | - | -
Melibiose transport in via symport (periplasm) | H+ [periplasm] + Melibiose [periplasm] => H+ [cytosol] + Melibiose [cytosol] | several | - | - | -
Melibiose transport in via antiport (periplasm) | Melibiose [cytosol] + H+ [periplasm] => H+ [cytosol] + Melibiose [periplasm] | several | - | HFELIS_RS03775 | -

Genes: HFELIS_RS07015, HFELIS_RS01105, HFELIS_RS02705, HFELIS_RS02710, HFELIS_RS02720, HFELIS_RS02725, HFELIS_RS04245, HFELIS_RS03775, HFELIS_RS02650, HFELIS_RS06315, HFELIS_RS06300, tgt, yajC, WP_041303120.1, HFELIS_RS05450, HFELIS_RS07735, HFELIS_RS02070